Xylan Metabolism in Paraburkholderia acidipaludis NBRC 101816
Subsystem of EMBL GEMs Paraburkholderia acidipaludis NBRC 101816, a genome-scale metabolic model of Paraburkholderia acidipaludis NBRC 101816. It holds 4 reactions and 1 gene.
The model file names no subsystems; reactions are grouped by the subsystem or pathway that their identifiers have in BiGG, VMH, KEGG or MetaCyc, so a group may be only a fragment of its pathway.

1. Alpha-glucuronidase, de-branching xylan
   H2O + Xylan (4 backbone units, 1 glcur side chain) <-> D-Glucuronate + Xylotetraose  (cytosol)

2. Exo-xylosidase
   3 H2O + Xylotetraose <-> 4 D-Xylose  (cytosol)
   Genes: WP_027796999.1

3. Exo-xylosidase
   2 H2O + Xylotriose <-> 3 D-Xylose  (cytosol)
   Genes: WP_027796999.1

4. Exo-xylosidase
   H2O + Xylobiose <-> 2 D-Xylose  (cytosol)
   Genes: WP_027796999.1